Organism: Homo sapiens
Evidence: text mining, prediction, high-throughput screens or automatic expansion of pathway diagrams; not curated as such by hand

Text-mined or predicted regulation:
- Transcription factors without a cited paper, each regulates transcription of [this gene product]: CEBPA, CTCF, E2F1, EGR1 [PAZAR, DoRothEA confidence D]; SREBF2 [JASPAR, ReMap, DoRothEA confidence C]

Intercellular roles and location: ecm, extracellular, secreted

Target: LCN9
Identifier: Q8WX39
Protein name: Epididymal-specific lipocalin-9